Protein homeostasis > protein quality control > Hsp60 chaperone system
Manihot esculenta, MapMan bin assignment (MapMan store resource 540)

Identifier: 19.1.7
Parent bin: Protein homeostasis > protein quality control
Child terms with annotated genes: Protein homeostasis > protein quality control > Hsp60 chaperone system > chaperone (Hsp60) (8); Protein homeostasis > protein quality control > Hsp60 chaperone system > Hsp60-co-chaperone (Hsp20) (2); Protein homeostasis > protein quality control > Hsp60 chaperone system > Hsp60-co-chaperone (Hsp10) (5)

Protein homeostasis > protein quality control > Hsp60 chaperone system > chaperone (Hsp60) (8):
LOC110601812, LOC110612322, LOC110602462, LOC110630906, LOC110611762, LOC110626489, LOC110625524, LOC110612158

Protein homeostasis > protein quality control > Hsp60 chaperone system > Hsp60-co-chaperone (Hsp20) (2):
- LOC110602851 (20 kDa chaperonin, chloroplastic)
- LOC110610410 (20 kDa chaperonin, chloroplastic)

Protein homeostasis > protein quality control > Hsp60 chaperone system > Hsp60-co-chaperone (Hsp10) (5):
- LOC110601271 (10 kDa chaperonin, mitochondrial)
- LOC110603265 (10 kDa chaperonin, mitochondrial)
- LOC110604692 (10 kDa chaperonin, mitochondrial)
- LOC110614436 (10 kDa chaperonin 1, chloroplastic)
- LOC110629589 (10 kDa chaperonin, mitochondrial)
